# Pyrimidine metabolism - Anaerocolumna cellulosilytica
KEGG pathway acel00240
Organism: Anaerocolumna cellulosilytica (Prokaryotes > Bacteria > Clostridia > Anaerocolumna)
Projected from a reference pathway through KEGG orthologs, so not all of it need apply to this organism.
Class: Metabolism > Nucleotide metabolism

## De novo pyrimidine biosynthesis, glutamine (+ PRPP) => UMP (module M00051, complete in this genome)
(1) L-Glutamine => Carbamoyl phosphate. 2 ATP + L-Glutamine + HCO3- + H2O <=> 2 ADP + Orthophosphate + L-Glutamate + Carbamoyl phosphate (R00575, EC 6.3.5.5). Catalysed by carbamoyl-phosphate synthase large subunit: carB1 (acsn021_34510); carbamoyl-phosphate synthase small subunit: carA (acsn021_34520).
(2) Carbamoyl phosphate => N-Carbamoyl-L-aspartate. Carbamoyl phosphate + L-Aspartate <=> Orthophosphate + N-Carbamoyl-L-aspartate (R01397, EC 2.1.3.2). Catalysed by aspartate carbamoyltransferase catalytic subunit: pyrB (acsn021_27060); aspartate carbamoyltransferase regulatory subunit: pyrI (acsn021_27070).
(3) N-Carbamoyl-L-aspartate <=> (S)-Dihydroorotate. (S)-Dihydroorotate + H2O <=> N-Carbamoyl-L-aspartate (R01993, EC 3.5.2.3). Catalysed by dihydroorotase: pyrC (acsn021_33650).
(4) (S)-Dihydroorotate <=> Orotate. (S)-Dihydroorotate + NAD+ <=> Orotate + H+ + NADH (R01869, EC 1.3.1.14). Catalysed by dihydroorotate dehydrogenase electron transfer subunit: pyrK (acsn021_33550); dihydroorotate dehydrogenase (NAD+) catalytic subunit: pyrD (acsn021_33540).
(5) Orotate + 5-Phospho-alpha-D-ribose 1-diphosphate <=> Orotidine 5'-phosphate. Orotidine 5'-phosphate + Diphosphate <=> Orotate + 5-Phospho-alpha-D-ribose 1-diphosphate (R01870, EC 2.4.2.10). Catalysed by orotate phosphoribosyltransferase: pyrE (acsn021_33530).
(6) Orotidine 5'-phosphate => UMP. Orotidine 5'-phosphate <=> UMP + CO2 (R00965, EC 4.1.1.23). Catalysed by orotidine-5'-phosphate decarboxylase: pyrF (acsn021_33640).

## Pyrimidine degradation, uracil => beta-alanine, thymine => 3-aminoisobutanoate (module M00046, partly present)
(1) Uracil <=> 5,6-Dihydrouracil. 5,6-Dihydrouracil + NAD+ <=> Uracil + NADH + H+ (R00977, EC 1.3.1.1). Catalysed by dihydropyrimidine dehydrogenase (NAD+) subunit PreA: acsn021_20420.
(2) 5,6-Dihydrouracil <=> 3-Ureidopropionate. 5,6-Dihydrouracil + H2O <=> 3-Ureidopropionate (R02269, EC 3.5.2.2). Catalysed by dihydropyrimidinase: hydA (acsn021_20410).
(3) 3-Ureidopropionate => beta-Alanine. 3-Ureidopropionate + H2O <=> beta-Alanine + CO2 + Ammonia (R00905, EC 3.5.1.6). Catalysed by beta-ureidopropionase / N-carbamoyl-L-amino-acid hydrolase: acsn021_20470.
(4) New starting compound: Thymine <=> (R)-5,6-Dihydrothymine. (R)-5,6-Dihydrothymine + NAD+ <=> Thymine + NADH + H+ (R11026, EC 1.3.1.1). Catalysed by dihydropyrimidine dehydrogenase (NAD+) subunit PreA: acsn021_20420.
(5) (R)-5,6-Dihydrothymine <=> (R)-3-Ureidoisobutyrate. (R)-5,6-Dihydrothymine + H2O <=> (R)-3-Ureidoisobutyrate (R03055, EC 3.5.2.2). Catalysed by dihydropyrimidinase: hydA.
(6) (R)-3-Ureidoisobutyrate => (R)-3-Amino-2-methylpropanoate. (R)-3-Ureidoisobutyrate + H2O <=> (R)-3-Amino-2-methylpropanoate + CO2 + Ammonia (R04666, EC 3.5.1.6). Catalysed by beta-ureidopropionase / N-carbamoyl-L-amino-acid hydrolase: acsn021_20470.

## Pyrimidine ribonucleotide biosynthesis, UMP => UDP/UTP,CDP/CTP (module M00052, partly present)
(1) UMP <=> UDP. ATP + UMP <=> ADP + UDP (R00158, EC 2.7.4.22). Catalysed by uridylate kinase: pyrH (acsn021_30020).
(2) UDP <=> UTP. Reaction R00156. No gene is listed for this step.
(3) UTP => CTP. ATP + UTP + Ammonia <=> ADP + Orthophosphate + CTP (R00571, EC 6.3.4.2). Catalysed by CTP synthase: pyrG (acsn021_05400). Alternatively: ATP + UTP + L-Glutamine + H2O <=> ADP + Orthophosphate + CTP + L-Glutamate (R00573, EC 6.3.4.2). Catalysed by CTP synthase: pyrG.
(4) CTP <=> CDP. Reaction R00570. No gene is listed for this step.

## Pyrimidine deoxyribonucleotide biosynthesis, UDP => dTTP (module M00938, partly present)
(1) UDP => dUDP. dUDP + Thioredoxin disulfide + H2O <=> Thioredoxin + UDP (R02018, EC 1.17.4.1). Catalysed by ribonucleoside-diphosphate reductase alpha chain: nrdE (acsn021_37010); ribonucleoside-diphosphate reductase beta chain: nrdF (acsn021_37000).
(2) dUDP <=> dUTP. Reaction R02331. No gene is listed for this step.
(3) dUTP => dUMP. dUTP + H2O <=> dUMP + Diphosphate (R02100, EC 3.6.1.23). Catalysed by dUTP diphosphatase: dut (acsn021_37740).
(4) dUMP => dTMP. dUMP + 5,10-Methylenetetrahydrofolate <=> Dihydrofolate + dTMP (R02101, EC 2.1.1.45). Catalysed by thymidylate synthase: thyA1 (acsn021_34710).
(5) dTMP => dTDP. Reaction R02094. No gene is listed for this step.
(6) dTDP <=> dTTP. Reaction R02093. No gene is listed for this step.

## Further reactions
  Uracil => UMP. UMP + Diphosphate <=> Uracil + 5-Phospho-alpha-D-ribose 1-diphosphate (R00966, EC 2.4.2.9). Catalysed by uracil phosphoribosyltransferase: upp (acsn021_10710).
  UMP => Uridine. UMP + H2O <=> Uridine + Orthophosphate (R00963, EC 3.1.3.5). Catalysed by 5'-nucleotidase: acsn021_11280; 5'-nucleotidase / UDP-sugar diphosphatase: acsn021_34180.
  Uridine => UMP. ATP + Uridine <=> ADP + UMP (R00964, EC 2.7.1.48). Catalysed by uridine kinase: acsn021_09200, udk (acsn021_18340).
  Uridine => UMP. UTP + Uridine <=> UDP + UMP (R00967). Catalysed by uridine kinase: acsn021_09200, udk.
  Uridine => UMP. GTP + Uridine <=> GDP + UMP (R00968, EC 2.7.1.48). Catalysed by uridine kinase: acsn021_09200, udk.
  Uridine => UMP. ITP + Uridine <=> IDP + UMP (R00970). Catalysed by uridine kinase: acsn021_09200, udk.
  Uridine <=> Uracil. Uridine + Orthophosphate <=> Uracil + alpha-D-Ribose 1-phosphate (R01876, EC 2.4.2.2). Catalysed by pyrimidine-nucleoside phosphorylase: pdp (acsn021_28850).
  Uridine => UMP. dGTP + Uridine <=> dGDP + UMP (R01880). Catalysed by uridine kinase: acsn021_09200, udk.
  Uridine => UMP. dTTP + Uridine <=> dTDP + UMP (R02097). Catalysed by uridine kinase: acsn021_09200, udk.
  Uridine => UMP. dCTP + Uridine <=> dCDP + UMP (R02327). Catalysed by uridine kinase: acsn021_09200, udk.
  Uridine => UMP. dUTP + Uridine <=> dUDP + UMP (R02332). Catalysed by uridine kinase: acsn021_09200, udk.
  dUMP => Deoxyuridine. dUMP + H2O <=> Deoxyuridine + Orthophosphate (R02102, EC 3.1.3.5, 3.1.3.89). Catalysed by 5'-nucleotidase: acsn021_11280; 5'-deoxynucleotidase: acsn021_04520; 5'-nucleotidase / UDP-sugar diphosphatase: acsn021_34180.
  Deoxyuridine <=> Uracil. Deoxyuridine + Orthophosphate <=> Uracil + 2-Deoxy-D-ribose 1-phosphate (R02484, EC 2.4.2.2). Catalysed by pyrimidine-nucleoside phosphorylase: pdp.
  dTMP => Thymidine. dTMP + H2O <=> Thymidine + Orthophosphate (R01569, EC 3.1.3.5, 3.1.3.89). Catalysed by 5'-nucleotidase: acsn021_11280; 5'-deoxynucleotidase: acsn021_04520; 5'-nucleotidase / UDP-sugar diphosphatase: acsn021_34180.
  Thymidine <=> Thymine + 2-Deoxy-D-ribose 1-phosphate. Thymidine + Orthophosphate <=> Thymine + 2-Deoxy-D-ribose 1-phosphate (R01570, EC 2.4.2.2). Catalysed by pyrimidine-nucleoside phosphorylase: pdp.
  dTTP => dTMP. dTTP + H2O <=> dTMP + Diphosphate (R11323, EC 3.6.1.9, 3.6.1.-). Catalysed by nucleoside triphosphate diphosphatase: acsn021_02070; nucleoside triphosphate pyrophosphatase: maf (acsn021_32160).
  UTP => UMP. UTP + H2O <=> UMP + Diphosphate (R00662, EC 3.6.1.9, 3.6.1.-). Catalysed by nucleoside triphosphate diphosphatase: acsn021_02070; nucleoside triphosphate pyrophosphatase: maf.
  UTP => dUTP. UTP + Formate <=> dUTP + CO2 + H2O (R11635, EC 1.1.98.6). Catalysed by ribonucleoside-triphosphate reductase (formate): nrdD_1 (acsn021_34720), nrdD_2 (acsn021_44470).
  CTP => CMP. CTP + H2O <=> CMP + Diphosphate (R00515, EC 3.6.1.9, 3.6.1.-). Catalysed by nucleoside triphosphate diphosphatase: acsn021_02070; nucleoside triphosphate pyrophosphatase: maf.
  Cytosine <=> Cytidine. Cytidine + Orthophosphate <=> Cytosine + alpha-D-Ribose 1-phosphate (R02296, EC 2.4.2.2). Catalysed by pyrimidine-nucleoside phosphorylase: pdp.
  Cytidine => CMP. ATP + Cytidine <=> ADP + CMP (R00513, EC 2.7.1.48). Catalysed by uridine kinase: acsn021_09200, udk.
  CMP => Cytidine. CMP + H2O <=> Cytidine + Orthophosphate (R00511, EC 3.1.3.5). Catalysed by 5'-nucleotidase: acsn021_11280; 5'-nucleotidase / UDP-sugar diphosphatase: acsn021_34180.
  Cytidine => CMP. UTP + Cytidine <=> UDP + CMP (R00516). Catalysed by uridine kinase: acsn021_09200, udk.
  CMP <=> CDP. ATP + CMP <=> ADP + CDP (R00512, EC 2.7.4.25). Catalysed by CMP/dCMP kinase: acsn021_26840, acsn021_44140.
  CDP => dCDP. dCDP + Thioredoxin disulfide + H2O <=> Thioredoxin + CDP (R02024, EC 1.17.4.1). Catalysed by ribonucleoside-diphosphate reductase alpha chain: nrdE; ribonucleoside-diphosphate reductase beta chain: nrdF.
  dCMP => dUMP. dCMP + H2O <=> dUMP + Ammonia (R01663, EC 3.5.4.12). Catalysed by dCMP deaminase: acsn021_38230.
  dCMP => Deoxycytidine. dCMP + H2O <=> Deoxycytidine + Orthophosphate (R01664, EC 3.1.3.5, 3.1.3.89). Catalysed by 5'-nucleotidase: acsn021_11280; 5'-deoxynucleotidase: acsn021_04520; 5'-nucleotidase / UDP-sugar diphosphatase: acsn021_34180.
  dCMP <=> dCDP. ATP + dCMP <=> ADP + dCDP (R01665, EC 2.7.4.25). Catalysed by CMP/dCMP kinase: acsn021_26840, acsn021_44140.
  Deoxycytidine => Deoxyuridine. Deoxycytidine + H2O <=> Deoxyuridine + Ammonia (R02485, EC 3.5.4.5). Catalysed by cytidine deaminase: cdd (acsn021_08950).
  Cytidine => CMP. GTP + Cytidine <=> GDP + CMP (R00517, EC 2.7.1.48). Catalysed by uridine kinase: acsn021_09200, udk.
  Cytidine => CMP. dATP + Cytidine <=> dADP + CMP (R01548). Catalysed by uridine kinase: acsn021_09200, udk.
  Cytidine => Uridine. Cytidine + H2O <=> Uridine + Ammonia (R01878, EC 3.5.4.5). Catalysed by cytidine deaminase: cdd.
  Cytidine => CMP. dGTP + Cytidine <=> dGDP + CMP (R02091). Catalysed by uridine kinase: acsn021_09200, udk.
  Cytidine => CMP. dCTP + Cytidine <=> dCDP + CMP (R02371). Catalysed by uridine kinase: acsn021_09200, udk.
  Cytidine => CMP. dUTP + Cytidine <=> dUDP + CMP (R02372). Catalysed by uridine kinase: acsn021_09200, udk.
  CTP => dCTP. CTP + Formate <=> dCTP + CO2 + H2O (R11636, EC 1.1.98.6). Catalysed by ribonucleoside-triphosphate reductase (formate): nrdD_1, nrdD_2.

## Modules complete in this genome
  De novo pyrimidine biosynthesis, glutamine (+ PRPP) => UMP (M00051)
